DUMP biosynthesis in Halogranum rubrum

Class: Pyrimidine metabolism. Proteins placed by automatic annotation (unreviewed entries).

Sub-pathway: dUMP from dCTP (dUTP route)
Step 1 of 2: dCTP deaminase (EC 3.5.4.13). Genes: dcd (SAMN04487950_1888, A0A1I4E6J6)
  dCTP + H2O + H(+) = dUTP + NH4(+) [RHEA:22680]
